Organism: Lotus japonicus
Source: MapMan bin assignment (PLAZA 5.0)

Genes assigned to this bin (5):
Lj6g0017339, Lj4g0017239, LjContig00141g0027574, Lj3g0025391, Lj5g0004494

MapMan bin: Vesicle trafficking > post-Golgi trafficking > vesicle tethering > RAB5-RAB7-dependent pathway > small GTPase (RAB5)
Identifier: 22.3.4.5.1
Parent bin: Vesicle trafficking > post-Golgi trafficking > vesicle tethering > RAB5-RAB7-dependent pathway
